EMBL GEMs Erwinia amylovora CFBP1430: Transport
Organism: Erwinia amylovora CFBP1430
84 reactions and 112 genes.
The model file names no subsystems; reactions are grouped by the subsystem or pathway that their identifiers have in BiGG, VMH, KEGG or MetaCyc, so a group may be only a fragment of its pathway.

- H+ [extracellular space] + 2-Phosphoglycolate [extracellular space] ⇌ 2-Phosphoglycolate [cytosol] + H+ [cytosol]. 2 Phosphoglycolate transport inout via proton symport, no gene assigned.
- Phosphoenolpyruvate [cytosol] + N-Acetyl-D-glucosamine [extracellular space] → N-Acetyl-D-glucosamine 6-phosphate [cytosol] + Pyruvate [cytosol]. N-Acetyl-D-glucosamine transport via PEP:Pyr PTS, encoded by (nagE and ptsH and ptsI) or (ptsG and ptsH and ptsI and crr).
- Adenosine [extracellular space] + H+ [extracellular space] → Adenosine [cytosol] + H+ [cytosol]. Adenosine transport in via proton symport, encoded by ACFXQC_RS10265 or ACFXQC_RS11940.
- ATP [cytosol] + H2O [cytosol] + L-Alanine [extracellular space] → ADP [cytosol] + L-Alanine [cytosol] + H+ [cytosol] + Phosphate [cytosol]. L-alanine transport via ABC system, encoded by livF and livG and WP_004160801.1 and livH and ACFXQC_RS00975.
- ATP [cytosol] + H2O [cytosol] + L-Arabinose [extracellular space] → ADP [cytosol] + L-Arabinose [cytosol] + H+ [cytosol] + Phosphate [cytosol]. L-arabinose transport via ABC system (EC 3.6.3.17), encoded by ACFXQC_RS08575 and WP_004157484.1 and araG.
- L-Arabinose [extracellular space] + H+ [extracellular space] ⇌ L-Arabinose [cytosol] + H+ [cytosol]. L-arabinose transport via proton symport, encoded by ACFXQC_RS13680.
- ATP [cytosol] + H2O [cytosol] + L-Aspartate [extracellular space] → ADP [cytosol] + L-Aspartate [cytosol] + H+ [cytosol] + Phosphate [cytosol]. L-aspartate transport via ABC system (EC 3.6.3.21), encoded by ACFXQC_RS05760 and gltK and ACFXQC_RS05770 and ACFXQC_RS05775.
- L-Aspartate [extracellular space] + H+ [extracellular space] ⇌ L-Aspartate [cytosol] + H+ [cytosol]. L aspartate reversible transport via proton symport, encoded by gltP.
- R R 2 3 Butanediol [cytosol] ⇌ R R 2 3 Butanediol [extracellular space]. R R  butanediol transport, no gene assigned.
- Cadmium [cytosol] + H+ [extracellular space] + Potassium [extracellular space] → H+ [cytosol] + Potassium [cytosol] + Cadmium [extracellular space]. Cadminum transport out via antiport, no gene assigned.
- Phosphoenolpyruvate [cytosol] + Cellobiose [extracellular space] → Pyruvate [periplasm] + 6pgg c [cytosol]. Cellobiose transport via PEP:Pyr PTS, encoded by ACFXQC_RS02800.
- ATP [cytosol] + H2O [cytosol] + L-Carnitine [extracellular space] → ADP [cytosol] + L-Carnitine [cytosol] + H+ [cytosol] + Phosphate [cytosol]. L-carnitine transport via ABC system, no gene assigned.
- Cytosine [extracellular space] + H+ [extracellular space] → Cytosine [cytosol] + H+ [cytosol]. Cytosine transport in via proton symport, encoded by ACFXQC_RS02810 or ACFXQC_RS10265.
- ATP [cytosol] + H2O [cytosol] + Cu2+ [extracellular space] → ADP [cytosol] + Cu2+ [cytosol] + H+ [cytosol] + Phosphate [cytosol]. Copper transport via ABC system (EC 3.6.3.4), no gene assigned.
- Cytidine [extracellular space] + H+ [extracellular space] → Cytidine [cytosol] + H+ [cytosol]. Cytidine transport in via proton symport, encoded by ACFXQC_RS11940.
- D-Alanine [extracellular space] + H+ [extracellular space] ⇌ D-Alanine [cytosol] + H+ [cytosol]. D-alanine transport via proton symport, encoded by cycA.
- H+ [extracellular space] + Dextrin [extracellular space] → H+ [cytosol] + Dextrin [cytosol]. Dextrin transport in via proton symport, no gene assigned.
- H+ [extracellular space] + D-Serine [extracellular space] ⇌ H+ [cytosol] + D-Serine [cytosol]. D-serine transport via proton symport, encoded by cycA.
- Ethanolamine [extracellular space] + H+ [extracellular space] → Ethanolamine [cytosol] + H+ [cytosol]. Ethanolamine transport inout via proton symport, encoded by eat.
- Fe3+ [extracellular space] → Fe3+ [cytosol]. Ferric iron uptake, plasma membrane, encoded by efeB and efeO and efeU.
- Formate [extracellular space] + H+ [extracellular space] → Formate [cytosol] + H+ [cytosol]. Formate transport in via proton symport, encoded by ACFXQC_RS11955.
- Phosphoenolpyruvate [cytosol] + D-Fructose [extracellular space] → D-Fructose 1-phosphate [cytosol] + Pyruvate [cytosol]. D-fructose transport via PEP:Pyr PTS, encoded by ptsN or (fruA and fruB and ptsH and ptsI).
- ATP [cytosol] + H2O [cytosol] + D-Galactose [extracellular space] → ADP [cytosol] + D-Galactose [cytosol] + H+ [cytosol] + Phosphate [cytosol]. D-galactose transport via ABC system (EC 3.6.3.17), encoded by mglC and mglA and mglB.
- D-Galactose [extracellular space] + H+ [extracellular space] → D-Galactose [cytosol] + H+ [cytosol]. D galactose transport in via proton symport, encoded by ACFXQC_RS03295.
- Phosphoenolpyruvate [cytosol] + D-Glucose [extracellular space] → D-Glucose 6-phosphate [cytosol] + Pyruvate [cytosol]. D-glucose transport via PEP:Pyr PTS, encoded by ptsG and ptsH and ptsI and crr.
- ATP [cytosol] + H2O [cytosol] + L-Glutamine [extracellular space] → ADP [cytosol] + L-Glutamine [cytosol] + H+ [cytosol] + Phosphate [cytosol]. L-glutamine transport via ABC system (EC 3.6.3.21), encoded by (ACFXQC_RS03955 and ACFXQC_RS03960 and ACFXQC_RS03965) or (glnQ and glnP and glnH).
- ATP [cytosol] + H2O [cytosol] + L-Glutamate [extracellular space] → ADP [cytosol] + L-Glutamate [cytosol] + H+ [cytosol] + Phosphate [cytosol]. L-glutamate transport via ABC system (EC 3.6.3.21), encoded by (ACFXQC_RS04535 and ACFXQC_RS04545) or (ACFXQC_RS05760 and gltK and ACFXQC_RS05770 and ACFXQC_RS05775).
- L-Glutamate [extracellular space] + H+ [extracellular space] ⇌ L-Glutamate [cytosol] + H+ [cytosol]. L glutamate transport via proton symport  reversible, encoded by gltP.
- L-Glutamate [extracellular space] + Sodium [extracellular space] → L-Glutamate [cytosol] + Sodium [cytosol]. Na+/glutamate symport, encoded by ACFXQC_RS08180.
- Glycerol 3-phosphate [extracellular space] + H+ [extracellular space] → Glycerol 3-phosphate [cytosol] + H+ [cytosol]. Glycerol 3 phosphate transport in via proton symport, encoded by uhpC.
- ATP [cytosol] + H2O [cytosol] + Glycine [periplasm] → ADP [cytosol] + Glycine [cytosol] + H+ [cytosol] + Phosphate [cytosol]. Glycine transport via ABC system, encoded by ACFXQC_RS01680 and ACFXQC_RS01690 and ACFXQC_RS01695 and ACFXQC_RS01685.
- Glycine betaine [extracellular space] + H+ [extracellular space] ⇌ Glycine betaine [cytosol] + H+ [cytosol]. Glycine betaine transport via proton symport, reversible, no gene assigned.
- ATP [cytosol] + H2O [cytosol] + Glycerol 3-phosphate [extracellular space] → ADP [cytosol] + Glycerol 3-phosphate [cytosol] + H+ [cytosol] + Phosphate [cytosol]. Sn-Glycerol 3-phosphate transport via ABC system (EC 3.6.3.20), encoded by ACFXQC_RS01015 and ugpE and ugpA and ugpB.
- Phosphate [cytosol] + Glycerol 3-phosphate [extracellular space] → Glycerol 3-phosphate [cytosol] + Phosphate [extracellular space]. Glycerol-3-phosphate : phosphate antiporter, encoded by glpT or uhpC.
- H+ [extracellular space] + Hexadecanoate (n-C16:0) [extracellular space] → H+ [cytosol] + Hexadecanoate (n-C16:0) [cytosol]. Hexadecanoate transport via proton symport, encoded by fadL.
- H+ [periplasm] + Hexadecanoate (n-C16:0) [periplasm] → H+ [cytosol] + Hexadecanoate (n-C16:0) [cytosol]. Hexadecanoate transport via proton symport, encoded by ACFXQC_RS10885 or fadL.
- Hg2+ [extracellular space] ⇌ Hg2+ [cytosol]. Mercury transport, no gene assigned.
- ATP [cytosol] + H2O [cytosol] + L-Histidine [extracellular space] → ADP [cytosol] + H+ [cytosol] + L-Histidine [cytosol] + Phosphate [cytosol]. L-histidine transport via ABC system (EC 3.6.3.21), encoded by hisP and ACFXQC_RS11590 and ACFXQC_RS11595 and argT.
- H+ [extracellular space] + L-Histidine [extracellular space] ⇌ H+ [cytosol] + L-Histidine [cytosol]. L histidine reversible transport via proton symport, encoded by aroP.
- H+ [extracellular space] + 4-Hydroxyphenylacetate [extracellular space] ⇌ H+ [cytosol] + 4-Hydroxyphenylacetate [cytosol]. Ydroxyphenylacetate transport in via proton symporter, encoded by ACFXQC_RS12355.
- H+ [extracellular space] + Hydroquinone [extracellular space] ⇌ H+ [cytosol] + Hydroquinone [cytosol]. Hydroquinone transport inout via proton symport, no gene assigned.
- ATP [cytosol] + H2O [cytosol] + L-Isoleucine [extracellular space] → ADP [cytosol] + H+ [cytosol] + L-Isoleucine [cytosol] + Phosphate [cytosol]. L-isoleucine transport via ABC system, encoded by livF and livG and WP_004160801.1 and livH and ACFXQC_RS00975.
- H+ [extracellular space] + L-Isoleucine [extracellular space] ⇌ H+ [cytosol] + L-Isoleucine [cytosol]. L isoleucine reversible transport via proton symport, encoded by brnQ.
- H+ [extracellular space] + Inosine [extracellular space] → H+ [cytosol] + Inosine [cytosol]. Inosine transport in via proton symport, encoded by ACFXQC_RS10265.
- H+ [extracellular space] + Myo-Inositol [extracellular space] ⇌ H+ [cytosol] + Myo-Inositol [cytosol]. Inositol transport in via proton symport, encoded by ACFXQC_RS06560.
- ATP [cytosol] + H2O [cytosol] + Potassium [extracellular space] → ADP [cytosol] + H+ [cytosol] + Potassium [cytosol] + Phosphate [cytosol]. Potassium ABC transporter (EC 3.6.3.12), encoded by kdpC and kdpB and kdpA.
- ATP [cytosol] + H2O [cytosol] + L-Leucine [extracellular space] → ADP [cytosol] + H+ [cytosol] + L-Leucine [cytosol] + Phosphate [cytosol]. L-leucine transport via ABC system, encoded by livF and livG and WP_004160801.1 and livH and ACFXQC_RS00975.
- H+ [extracellular space] + L-Leucine [extracellular space] ⇌ H+ [cytosol] + L-Leucine [cytosol]. L leucine reversible transport via proton symport, encoded by brnQ.
- L-Leucine [periplasm] + Sodium [periplasm] ⇌ L-Leucine [cytosol] + Sodium [cytosol]. L-leucine transport in via sodium symport, encoded by brnQ.
- ATP [cytosol] + H2O [cytosol] + L-Methionine [extracellular space] → ADP [cytosol] + H+ [cytosol] + L-Methionine [cytosol] + Phosphate [cytosol]. L-methionine transport via ABC system, encoded by ACFXQC_RS13175 and ACFXQC_RS13180 and metN.
- Magnesium [extracellular space] → Magnesium [cytosol]. Magnesium transport in/out via permease (no H+), encoded by zntB or mgtE.
- Phosphoenolpyruvate [cytosol] + D-Mannitol [extracellular space] → D-Mannitol 1-phosphate [cytosol] + Pyruvate [cytosol]. Mannitol transport via PEP:Pyr PTS, encoded by ptsH and ptsI and ACFXQC_RS00375.
- Sodium [cytosol] + 2 H+ [extracellular space] → 2 H+ [cytosol] + Sodium [extracellular space]. Sodium proton antiporter (H:NA is 2), encoded by nhaA.
- ATP [cytosol] + H2O [cytosol] + Nickel [extracellular space] → ADP [cytosol] + H+ [cytosol] + Nickel [cytosol] + Phosphate [cytosol]. Nickel transport via ABC system (EC 3.6.3.24), no gene assigned.
- H+ [extracellular space] + Nitrite [extracellular space] ⇌ H+ [cytosol] + Nitrite [cytosol]. Nitrite transport in via proton symport, reversible, encoded by ACFXQC_RS14785.
- H+ [extracellular space] + Nitrate [extracellular space] → H+ [cytosol] + Nitrate [cytosol]. Nitrate transport in via proton symport, encoded by ACFXQC_RS14785.
- H+ [extracellular space] + Octadecanoate (n-C18:0) [extracellular space] → H+ [cytosol] + Octadecanoate (n-C18:0) [cytosol]. Octadecanoate transport via proton symport, encoded by fadL.
- H+ [periplasm] + Octadecanoate (n-C18:0) [periplasm] → H+ [cytosol] + Octadecanoate (n-C18:0) [cytosol]. Octadecanoate transport via proton symport, encoded by mlaA.
- H+ [periplasm] + Octadecenoate (n-C18:1) [periplasm] → H+ [cytosol] + Octadecenoate (n-C18:1) [cytosol]. Octadecenoate transport via proton symport, encoded by mlaA.
- H+ [extracellular space] + L-Phenylalanine [extracellular space] ⇌ H+ [cytosol] + L-Phenylalanine [cytosol]. L phenylalanine reversible transport via proton symport, encoded by aroP.
- ATP [cytosol] + H2O [cytosol] + Phosphate [extracellular space] → ADP [cytosol] + H+ [cytosol] + 2 Phosphate [cytosol]. Phosphate transport via ABC system (EC 3.6.3.27), encoded by pstB and pstA and pstC and pstS.
- 3 Sodium [extracellular space] + Phosphate [extracellular space] → 3 Sodium [cytosol] + Phosphate [cytosol]. Phosphate transport in/out via three Na+ symporter, encoded by ACFXQC_RS15980.
- ATP [cytosol] + H2O [cytosol] + L-Proline [extracellular space] → ADP [cytosol] + H+ [cytosol] + Phosphate [cytosol] + L-Proline [cytosol]. L-proline transport via ABC system, encoded by proV and proW and proX.
- ATP [cytosol] + H2O [cytosol] + Putrescine [extracellular space] → ADP [cytosol] + H+ [cytosol] + Phosphate [cytosol] + Putrescine [cytosol]. Putrescine transport via ABC system (EC 3.6.3.31), encoded by potF and WP_004156860.1 and potH and potI.
- H+ [extracellular space] + Raffinose [extracellular space] → H+ [cytosol] + Raffinose [cytosol]. Raffinose transport in via proton symport, no gene assigned.
- ATP [cytosol] + H2O [cytosol] + D-Ribose [extracellular space] → ADP [cytosol] + H+ [cytosol] + Phosphate [cytosol] + D-Ribose [cytosol]. D-ribose transport via ABC system (EC 3.6.3.17), encoded by rbsD and rbsA and rbsC and rbsB.
- H+ [extracellular space] + L-Serine [extracellular space] ⇌ H+ [cytosol] + L-Serine [cytosol]. L serine reversible transport via proton symport, encoded by ACFXQC_RS06610.
- H+ [extracellular space] + Shikimate [extracellular space] ⇌ H+ [cytosol] + Shikimate [cytosol]. SKMt2, encoded by ACFXQC_RS00575.
- H+ [extracellular space] + Sulfate [extracellular space] → H+ [cytosol] + Sulfate [cytosol]. Sulfate transport in via proton symport, encoded by ACFXQC_RS07990.
- Sulfur [extracellular space] ⇌ Sulfur [cytosol]. Sulfur diffusion, spontaneous (no gene).
- ATP [cytosol] + H2O [cytosol] + Sulfate [extracellular space] → ADP [cytosol] + H+ [cytosol] + Phosphate [cytosol] + Sulfate [cytosol]. Sulfate transport via ABC system (EC 3.6.3.25), encoded by (cysA and cysW and cysT and ACFXQC_RS12090) or (ACFXQC_RS16835 and WP_004158909.1 and cysA and cysW and cysT).
- Succinate [cytosol] + L-tartrate [extracellular space] ⇌ L-tartrate [cytosol] + Succinate [extracellular space]. Tartrate/succinate antiporter, encoded by ACFXQC_RS12355.
- ATP [cytosol] + H2O [cytosol] + Taurine [extracellular space] → ADP [cytosol] + H+ [cytosol] + Phosphate [cytosol] + Taurine [cytosol]. Taurine transport via ABC system (EC 3.6.3.36), encoded by tauC and tauB and tauA.
- ATP [cytosol] + H2O [cytosol] + Thiamin [extracellular space] → ADP [cytosol] + H+ [cytosol] + Phosphate [cytosol] + Thiamin [cytosol]. Thiamine transport via ABC system, encoded by thiB and thiP and thiQ.
- H+ [extracellular space] + Thymidine [extracellular space] → H+ [cytosol] + Thymidine [cytosol]. Thymidine transport in via proton symport, encoded by ACFXQC_RS11940.
- H+ [extracellular space] + L-Tryptophan [extracellular space] ⇌ H+ [cytosol] + L-Tryptophan [cytosol]. L tryptophan reversible transport via proton symport, encoded by mtr or aroP.
- ATP [cytosol] + H2O [cytosol] + Thiosulfate [extracellular space] → ADP [cytosol] + H+ [cytosol] + Phosphate [cytosol] + Thiosulfate [cytosol]. Thiosulfate transport via ABC system (EC 3.6.3.25), encoded by (ACFXQC_RS16835 and cysA and cysW and cysT) or (cysA and cysW and cysT and ACFXQC_RS12090).
- H+ [extracellular space] + Tetradecanoate (n-C14:0) [extracellular space] → H+ [cytosol] + Tetradecanoate (n-C14:0) [cytosol]. Tetradecanoate transport via proton symport, encoded by fadL.
- H+ [extracellular space] + L-Tyrosine [extracellular space] ⇌ H+ [cytosol] + L-Tyrosine [cytosol]. L tyrosine reversible transport via proton symport, encoded by aroP.
- H+ [extracellular space] + Uracil [extracellular space] → H+ [cytosol] + Uracil [cytosol]. Uracil transport in via proton symport, encoded by uraA.
- H+ [extracellular space] + Urate [extracellular space] ⇌ H+ [cytosol] + Urate [cytosol]. Urate permease, encoded by ACFXQC_RS04570.
- ATP [cytosol] + H2O [cytosol] + L-Valine [extracellular space] → ADP [cytosol] + H+ [cytosol] + Phosphate [cytosol] + L-Valine [cytosol]. L-valine transport via ABC system, encoded by livF and livG and WP_004160801.1 and livH and ACFXQC_RS00975.
- H+ [extracellular space] + L-Valine [extracellular space] ⇌ H+ [cytosol] + L-Valine [cytosol]. L valine reversible transport via proton symport, encoded by brnQ.
- H+ [extracellular space] + Xanthine [extracellular space] → H+ [cytosol] + Xanthine [cytosol]. Xanthine transport in via proton symport, encoded by ACFXQC_RS17155 or ACFXQC_RS04570.

Genes: nagE, ptsH, ptsI, ptsG, crr, ACFXQC_RS10265, ACFXQC_RS11940, livF, livG, WP_004160801.1, livH, ACFXQC_RS00975, ACFXQC_RS08575, WP_004157484.1, araG, ACFXQC_RS13680, ACFXQC_RS05760, gltK, ACFXQC_RS05770, ACFXQC_RS05775, gltP, ACFXQC_RS02800, ACFXQC_RS02810, cycA, eat, efeB, efeO, efeU, ACFXQC_RS11955, ptsN, fruA, fruB, mglC, mglA, mglB, ACFXQC_RS03295, ACFXQC_RS03955, ACFXQC_RS03960, ACFXQC_RS03965, glnQ, glnP, glnH, ACFXQC_RS04535, ACFXQC_RS04545, ACFXQC_RS08180, uhpC, ACFXQC_RS01680, ACFXQC_RS01690, ACFXQC_RS01695, ACFXQC_RS01685, ACFXQC_RS01015, ugpE, ugpA, ugpB, glpT, fadL, ACFXQC_RS10885, hisP, ACFXQC_RS11590, ACFXQC_RS11595, argT, aroP, ACFXQC_RS12355, brnQ, ACFXQC_RS06560, kdpC, kdpB, kdpA, ACFXQC_RS13175, ACFXQC_RS13180, metN, zntB, mgtE, ACFXQC_RS00375, nhaA, ACFXQC_RS14785, mlaA, pstB, pstA, pstC, pstS, ACFXQC_RS15980, proV, proW, proX, potF, WP_004156860.1, potH, potI, rbsD, rbsA, rbsC, rbsB, ACFXQC_RS06610, ACFXQC_RS00575, ACFXQC_RS07990, cysA, cysW, cysT, ACFXQC_RS12090, ACFXQC_RS16835, WP_004158909.1, tauC, tauB, tauA, thiB, thiP, thiQ, mtr, uraA, ACFXQC_RS04570, ACFXQC_RS17155